Organism: Selaginella moellendorffii

Inferred computationally, by protein orthology, from the curated rice pathway; names of forms and residue numbers follow that pathway's proteins.

Steps in order:

Reaction 1: Asparaginase
H2O + L-Asn => L-Asp + NH3
Location: cytosol
Enzyme or catalyst: asparaginase, asparaginase activity (EC 3.5.1.1)
Where:
  L-Asn = L-asparagine zwitterion
  L-Asp = L-aspartate(1-)
  asparaginase = any of LOC9630137, Homologues of L-asparaginase precursor protein (LOC_OS04G46370.1), Homologues of asparaginase (LOC_Os03g40070)
  Homologues of L-asparaginase precursor protein (LOC_OS04G46370.1) = any of LOC9653668, LOC9632145
  Homologues of asparaginase (LOC_Os03g40070) = any of LOC9647645, LOC9662387
Next: step 2
Leads on, in another pathway, to: Aspartate aminotransferase; Conversion of L-Glu to L-Asp

Reaction 2: Aspartate aminotransferase
L-Asp + 2OG => L-Glu + OA
Location: cytosol
Where:
  2OG = 2-oxoglutarate(2-)
  L-Glu = L-glutamate(1-)
  OA = oxaloacetate(2-)

Members (5): LOC9630137, LOC9632145, LOC9647645, LOC9653668, LOC9662387

These steps make up the pathway: Asparagine degradation I
Plant Reactome R-SMO-1119393; GO: obsolete L-asparagine catabolic process via L-aspartate (GO:0033345)

Parent pathway: Amino acid catabolism